A KEGG organism pathway
Organism: Marinobacterium aestuarii (Prokaryotes > Bacteria > other Gammaproteobacteria > Marinobacterium)
Genes are placed on KEGG's reference pathway by orthology. The organism may not use every step.

[Genes]
  A8C75_04320: DNA ligase (NAD(+)) LigA [K01972; EC 6.5.1.2]
  A8C75_08000: transcription-repair coupling factor [K03723; EC 5.6.2.4]
  A8C75_11415: excinuclease ABC subunit C [K03703]
  A8C75_14875: excinuclease ABC subunit B [K03702]
  A8C75_21310: excinuclease ABC subunit A [K03701]
  A8C75_22395: DNA polymerase I [K02335; EC 2.7.7.7]
  A8C75_22410: DNA helicase II [K03657; EC 5.6.2.4]

Name of this pathway: Nucleotide excision repair - Marinobacterium aestuarii
KEGG pathway mars03420
Class: Genetic Information Processing > Replication and repair

Nucleotide excision repair (NER) is a mechanism to recognize and repair bulky DNA damage caused by compounds, environmental carcinogens, and exposure to UV-light. In humans hereditary defects in the NER pathway are linked to at least three diseases: xeroderma pigmentosum (XP), Cockayne syndrome (CS), and trichothiodystrophy (TTD). The repair of damaged DNA involves at least 30 polypeptides within two different sub-pathways of NER known as transcription-coupled repair (TCR-NER) and global genome repair (GGR-NER). TCR refers to the expedited repair of lesions located in the actively transcribed strand of genes by RNA polymerase II (RNAP II). In GGR-NER the first step of damage recognition involves XPC-hHR23B complex together with XPE complex (in prokaryotes, uvrAB complex). The following steps of GGR-NER and TCR-NER are similar.

[Related pathways]
  RNA polymerase
